Organism: Vibrio halioticoli NBRC 102217. Proteins placed by automatic annotation (unreviewed entries).

Sub-pathway: AMP from ADP
Step 1 of 1: adenylate kinase (EC 2.7.4.3). Genes: adk (VHA01S_014_00950, V5HI99)
  AMP + ATP = 2 ADP [RHEA:12973]

Sub-pathway: AMP from adenine
Step 1 of 1: adenine phosphoribosyltransferase (EC 2.4.2.7). Genes: apt (VHA01S_004_01620, V5FEW9)
  AMP + diphosphate = 5-phospho-alpha-D-ribose 1-diphosphate + adenine [RHEA:16609]

Pathway: AMP biosynthesis via salvage pathway (purine metabolism) in Vibrio halioticoli NBRC 102217.
